Lipid IV(A) biosynthesis in Ancylomarina euxina

Class: Glycolipid biosynthesis. Proteins placed by automatic annotation (unreviewed entries).

Sub-pathway: lipid IV(A) from (3R)-3-hydroxytetradecanoyl-[acyl-carrier-protein] and UDP-N-acetyl-alpha-D-glucosamine
Step 2 of 6: UDP-3-O-acyl-N-acetylglucosamine deacetylase (EC 3.5.1.108); 3-hydroxyacyl-[acyl-carrier-protein] dehydratase (EC 4.2.1.59). Genes: lpxC (DWB61_13240, A0A425XYT4)
  a UDP-3-O-[(3R)-3-hydroxyacyl]-N-acetyl-alpha-D-glucosamine + H2O = a UDP-3-O-[(3R)-3-hydroxyacyl]-alpha-D-glucosamine + acetate [RHEA:67816]
  a (3R)-hydroxyacyl-[ACP] = a (2E)-enoyl-[ACP] + H2O [RHEA:13097]
Step 6 of 6: tetraacyldisaccharide 4'-kinase (EC 2.7.1.130). Genes: lpxK (DWB61_00520, A0A425Y7T0)
  a lipid A disaccharide + ATP = a lipid IVA + ADP + H(+) [RHEA:67840]
